Menaquinone biosynthesis in Motacilla alba

Class: Quinol/quinone metabolism. Proteins placed by automatic annotation (unreviewed entries).

Member: 4-hydroxybenzoate polyprenyltransferase (EC 2.5.1.39). Genes: Ubiad1 (MOTALB_R08609, A0A7K5C1Z1)
  menadiol + (2E,6E,10E)-geranylgeranyl diphosphate = menaquinol-4 + diphosphate [RHEA:74083]
  all-trans-decaprenyl diphosphate + 4-hydroxybenzoate = 4-hydroxy-3-(all-trans-decaprenyl)benzoate + diphosphate [RHEA:44564]
